A KEGG organism pathway
Organism: Myxococcus sp. MxC21-1 (Prokaryotes > Bacteria > Myxococcota > Myxococcus)
Derived from the reference map by orthology, which does not show that the pathway is active here.

## Reactions
* L-Tyrosine <=> 3-(4-Hydroxyphenyl)pyruvate. L-Tyrosine + 2-Oxoglutarate <=> 3-(4-Hydroxyphenyl)pyruvate + L-Glutamate (R00734, EC 2.6.1.1, 2.6.1.9). Catalysed by aspartate aminotransferase: QEG98_03145, QEG98_08765, QEG98_18145; histidinol-phosphate aminotransferase: hisC (QEG98_21555), QEG98_22575.

Name of this pathway: Novobiocin biosynthesis - Myxococcus sp. MxC21-1
KEGG pathway myx00401
Class: Metabolism > Biosynthesis of other secondary metabolites
